(R)-pantothenate biosynthesis in Virgisporangium aliadipatigenens

Class: Cofactor biosynthesis. Proteins placed by automatic annotation (unreviewed entries).

Sub-pathway: (R)-pantoate from 3-methyl-2-oxobutanoate
Step 1 of 2: 3-methyl-2-oxobutanoate hydroxymethyltransferase (EC 2.1.2.11). Genes: panB (Val02_73450, A0A8J3YRP8)
  (6R)-5,10-methylene-5,6,7,8-tetrahydrofolate + 3-methyl-2-oxobutanoate + H2O = 2-dehydropantoate + (6S)-5,6,7,8-tetrahydrofolate [RHEA:11824]
Step 2 of 2: 2-dehydropantoate 2-reductase (EC 1.1.1.169). Genes: Val02_24560 (A0A8J3YKG3), Val02_24380 (A0A8J4DQP3)
  (R)-pantoate + NADP(+) = 2-dehydropantoate + NADPH + H(+) [RHEA:16233]

Sub-pathway: beta-alanine from L-aspartate
Step 1 of 1: aspartate 1-decarboxylase (EC 4.1.1.11). Genes: panD (Val02_93230, A0A8J4DXV2)
  L-aspartate + H(+) = beta-alanine + CO2 [RHEA:19497]

Sub-pathway: (R)-pantothenate from (R)-pantoate and beta-alanine
Step 1 of 1: pantoate--beta-alanine ligase (AMP-forming) (EC 6.3.2.1). Genes: panC (Val02_93220, A0A8J4DWE6)
  (R)-pantoate + beta-alanine + ATP = (R)-pantothenate + AMP + diphosphate + H(+) [RHEA:10912]
